Organism: Billgrantia endophytica. Proteins placed by automatic annotation (unreviewed entries).

Other members. Genes: treZ (C1H69_17930, A0A2N7TYH8)

Pathway: trehalose biosynthesis (glycan biosynthesis) in Billgrantia endophytica.
